Phosphatidylserine biosynthesis in Owenia fusiformis

Class: Phospholipid metabolism. Proteins placed by automatic annotation (unreviewed entries).

Member: L-serine-phosphatidylethanolamine phosphatidyltransferase (EC 2.7.8.29). Genes: OFUS_LOCUS12571 (A0A8J1XVF8)
  a 1,2-diacyl-sn-glycero-3-phosphoethanolamine + L-serine = a 1,2-diacyl-sn-glycero-3-phospho-L-serine + ethanolamine [RHEA:27606]
  1-octadecanoyl-2-(4Z,7Z,10Z,13Z,16Z,19Z-docosahexaenoyl)-sn-glycero-3-phosphoethanolamine + L-serine = 1-octadecanoyl-2-(4Z,7Z,10Z,13Z,16Z,19Z-docosahexaenoyl)-sn-glycero-3-phosphoserine + ethanolamine [RHEA:41492]
  1-octadecanoyl-2-(5Z,8Z,11Z,14Z)-eicosatetraenoyl-sn-glycero-3-phosphoethanolamine + L-serine = 1-octadecanoyl-2-(5Z,8Z,11Z,14Z)-eicosatetraenoyl-sn-glycero-3-phosphoserine + ethanolamine [RHEA:41500]
  1-(1Z-octadecenyl)-2-(5Z,8Z,11Z,14Z- eicosatetraenoyl)-sn-glycero-3-phosphoethanolamine + L-serine = 1-(1Z-octadecenyl)-2-(5Z,8Z,11Z,14Z-eicosatetraenoyl)-sn-glycero-3-phospho-L-serine + ethanolamine [RHEA:41604]
  1-hexadecanoyl-2-(4Z,7Z,10Z,13Z,16Z,19Z-docosahexaenoyl)-sn-glycero-3-phosphoethanolamine + L-serine = 1-hexadecanoyl-2-(4Z,7Z,10Z,13Z,16Z,19Z-docosahexaenoyl)-sn-glycero-3-phosphoserine + ethanolamine [RHEA:41488]
  1-hexadecanoyl-2-(9Z-octadecenoyl)-sn-glycero-3-phosphoethanolamine + L-serine = 1-hexadecanoyl-2-(9Z-octadecenoyl)-sn-glycero-3-phospho-L-serine + ethanolamine [RHEA:41484]
  1-octadecanoyl-2-(9Z-octadecenoyl)-sn-glycero-3-phosphoethanolamine + L-serine = 1-octadecanoyl-2-(9Z-octadecenoyl)-sn-glycero-3-phospho-L-serine + ethanolamine [RHEA:40795]
  1-(1Z-octadecenyl)-2-(4Z,7Z,10Z,13Z,16Z,19Z-docosahexaenoyl)-sn-glycero-3-phosphoethanolamine + L-serine = 1-(1Z-octadecenyl)-2-(4Z,7Z,10Z,13Z,16Z,19Z-docosahexaenoyl)-sn-glycero-3-phospho-L-serine + ethanolamine [RHEA:41496]
  1-(1Z-octadecenyl)-2-(9Z-octadecenoyl)-sn-glycero-3-phosphoethanolamine + L-serine = 1-(1Z-octadecenyl)-2-(9Z-octadecenoyl)-sn-glycero-3-phospho-L-serine + ethanolamine [RHEA:41600]
